Organism: Oryza rufipogon
Source: OrufipogonCyc enzyme list, placed on PMN pathways by enzyme name (computationally predicted pathway/genome database)

Reaction steps:
1. (2E,6E)-farnesyl diphosphate + 4 3-methylbut-3-en-1-yl diphosphate => all-trans-heptaprenyl diphosphate + 4 diphosphate (EC 2.5.1.30)
   enzyme: heptaprenyl diphosphate synthase, encoded by ORUFI01G41140

Genes (1): ORUFI01G41140

The pathway described above is: heptaprenyl diphosphate biosynthesis

Identifier: PWY-5807
Pathway class: All-trans Polyprenyl Diphosphate Biosynthesis
Linked pathways: (2E,6E)-farnesyl diphosphate -> trans, trans-farnesyl diphosphate biosynthesis
Evidence in the reference record: computational

Summary (from the reference record of this pathway):
In this pathway multiple units of isopentenyl diphosphate (IPP) undergo a series of polymerizations to form a polyisoprenoid chain.

The sequential addition of isoprenyl units to (2E,6E)-farnesyl diphosphate is performed by polyprenyl diphosphate synthase enzymes such as the Escherichia coli enzyme octaprenyl diphosphate synthase.

Additional isoprenoid units are added to a maximal length that is determined by the specific enzyme. Most organisms generate polyprenyl chains of predominantly one length. Once completed, the polyprenyl chain is incorporated into other molecules, such as quinones. The enzyme that attaches the polyprenyl chain to the quinone precursor molecule does not have a preference towards a particular length. Thus, the length of the polyprenyl chain in the mature quinone molecule is determined by the predominant polyprenyl diphosphate synthase enzyme of the organism.

In most organisms there is one type of a predominant quinone, with a specific polyprenyl chain length. However, most organisms also have minor amounts of quinones with a different polyprenyl chain length.

Organisms whose main quinone contains a chain of 7 isoprenyl units include some Gram-negative bacteria (for example, the gliding bacterium Flexibacter elegans and the phototroph Allochromatium vinosum strain D), but mostly Gram-positive bacteria, such as many members of the Bacillus, Staphylococcus and Listeria genera. For a review detailing the polyprenyl chain length in different bacteria, see [PMID 7022156].
